Propanoate degradation in Roseospirillum parvum

Class: Organic acid metabolism. Proteins placed by automatic annotation (unreviewed entries).

Member: methylisocitrate lyase (EC 4.1.3.30). Genes: SAMN05421742_104151 (A0A1G7ZMC0)
  (2S,3R)-3-hydroxybutane-1,2,3-tricarboxylate = pyruvate + succinate [RHEA:16809]
